L-lysine biosynthesis via DAP pathway in Rhodanobacter denitrificans

Class: Amino-acid biosynthesis. Proteins placed by automatic annotation (unreviewed entries).

Sub-pathway: (S)-tetrahydrodipicolinate from L-aspartate
Step 2 of 4: aspartate-semialdehyde dehydrogenase (EC 1.2.1.11). Genes: asd (R2APBS1_1343, M4NCW3), asd (DEO45_07770, A0A368KDQ3)
  L-aspartate 4-semialdehyde + phosphate + NADP(+) = 4-phospho-L-aspartate + NADPH + H(+) [RHEA:24284]
Step 3 of 4: 4-hydroxy-tetrahydrodipicolinate synthase (EC 4.3.3.7). Genes: dapA (R2APBS1_2598, I4WYC7), dapA (DEO45_15020, A0A368KA70)
  L-aspartate 4-semialdehyde + pyruvate = (2S,4S)-4-hydroxy-2,3,4,5-tetrahydrodipicolinate + H2O + H(+) [RHEA:34171]
Step 4 of 4: 4-hydroxy-tetrahydrodipicolinate reductase (EC 1.17.1.8). Genes: dapB (DEO45_02860, A0A368KFQ2)
  (S)-2,3,4,5-tetrahydrodipicolinate + NAD(+) + H2O = (2S,4S)-4-hydroxy-2,3,4,5-tetrahydrodipicolinate + NADH + H(+) [RHEA:35323]
  (S)-2,3,4,5-tetrahydrodipicolinate + NADP(+) + H2O = (2S,4S)-4-hydroxy-2,3,4,5-tetrahydrodipicolinate + NADPH + H(+) [RHEA:35331]
Step 4 of 4: 4-hydroxy-tetrahydrodipicolinate reductase (EC 1.17.1.8). Genes: dapB (R2APBS1_1821, M4NH27)
  (S)-2,3,4,5-tetrahydrodipicolinate + NADP(+) + H2O = (2S,4S)-4-hydroxy-2,3,4,5-tetrahydrodipicolinate + NADPH + H(+) [RHEA:35331]
  (S)-2,3,4,5-tetrahydrodipicolinate + NAD(+) + H2O = (2S,4S)-4-hydroxy-2,3,4,5-tetrahydrodipicolinate + NADH + H(+) [RHEA:35323]

Sub-pathway: LL-2,6-diaminopimelate from (S)-tetrahydrodipicolinate (succinylase route)
Step 1 of 3: 2,3,4,5-tetrahydropyridine-2,6-dicarboxylate N-succinyltransferase (EC 2.3.1.117). Genes: dapD (R2APBS1_2780, I4WYQ5), dapD (DEO45_06380, A0A368KEW5)
  (S)-2,3,4,5-tetrahydrodipicolinate + succinyl-CoA + H2O = (S)-2-succinylamino-6-oxoheptanedioate + CoA [RHEA:17325]
Step 3 of 3: succinyl-diaminopimelate desuccinylase (EC 3.5.1.18). Genes: dapE (R2APBS1_2777, M4NQI0), dapE (DEO45_06395, A0A368KEV8)
  N-succinyl-(2S,6S)-2,6-diaminopimelate + H2O = (2S,6S)-2,6-diaminopimelate + succinate [RHEA:22608]

Sub-pathway: DL-2,6-diaminopimelate from LL-2,6-diaminopimelate
Step 1 of 1: diaminopimelate epimerase (EC 5.1.1.7). Genes: dapF (R2APBS1_3951, M4NUA7), dapF (DEO45_00330, A0A368KI60)
  (2S,6S)-2,6-diaminopimelate = meso-2,6-diaminopimelate [RHEA:15393]

Sub-pathway: L-lysine from DL-2,6-diaminopimelate
Step 1 of 1: diaminopimelate decarboxylase (EC 4.1.1.20). Genes: lysA (R2APBS1_3412, M4NHS6), lysA (DEO45_11055, A0A368KG74)
  meso-2,6-diaminopimelate + H(+) = L-lysine + CO2 [RHEA:15101]

Not placed at a step:
Other members. Genes: R2APBS1_3192 (M4NKP8), DEO45_01300 (A0A368KKW0)
